# RNA polymerase - Oxalobacter vibrioformis
KEGG pathway ovb03020
Organism: Oxalobacter vibrioformis (Prokaryotes > Bacteria > Betaproteobacteria > Oxalobacter)
Genes are placed on KEGG's reference pathway by orthology. The organism may not use every step.
Only part of this genome's gene assignments is listed here.
Class: Genetic Information Processing > Transcription

Genes
- rpoA (NB640_07980): DNA-directed RNA polymerase subunit alpha [K03040; EC 2.7.7.6]
- rpoB (NB640_07815): DNA-directed RNA polymerase subunit beta [K03043; EC 2.7.7.6]
- rpoC (NB640_07820): DNA-directed RNA polymerase subunit beta' [K03046; EC 2.7.7.6]
- rpoZ (NB640_04445): DNA-directed RNA polymerase subunit omega [K03060; EC 2.7.7.6]
